Protoheme biosynthesis in Saccharomonospora marina XMU15

Class: Porphyrin-containing compound metabolism. Proteins placed by automatic annotation (unreviewed entries).

Member: coproporphyrinogen III oxidase (coproporphyrin-forming) (EC 1.3.3.15). Genes: SacmaDRAFT_2298 (H5WWJ4)
  coproporphyrinogen III + 3 O2 = coproporphyrin III + 3 H2O2 [RHEA:43436]
Member: coproporphyrin ferrochelatase (EC 4.99.1.9). Genes: cpfC (SacmaDRAFT_2807, H5X3N4)
  Fe-coproporphyrin III + 2 H(+) = coproporphyrin III + Fe(2+) [RHEA:49572]
